UDP-N-acetyl-alpha-D-glucosamine biosynthesis in Erysipelothrix larvae

Class: Nucleotide-sugar biosynthesis. Proteins placed by automatic annotation (unreviewed entries).

Sub-pathway: UDP-N-acetyl-alpha-D-glucosamine from N-acetyl-alpha-D-glucosamine 1-phosphate
Step 1 of 1: UDP-N-acetylglucosamine diphosphorylase (EC 2.7.7.23); glucosamine-1-phosphate N-acetyltransferase (EC 2.3.1.157). Genes: glmU (AOC36_00205, A0A0X8GXX9)
  N-acetyl-alpha-D-glucosamine 1-phosphate + UTP + H(+) = UDP-N-acetyl-alpha-D-glucosamine + diphosphate [RHEA:13509]
  alpha-D-glucosamine 1-phosphate + acetyl-CoA = N-acetyl-alpha-D-glucosamine 1-phosphate + CoA + H(+) [RHEA:13725]
